# D-Amino acid metabolism - Paracoccus sediminicola
KEGG pathway pdim00470
Organism: Paracoccus sediminicola (Prokaryotes > Bacteria > Alphaproteobacteria > Paracoccus)
The steps and any description are KEGG's general ones. This genome's genes are matched to them by orthology.
Only part of this genome's gene assignments is listed here.
Class: Metabolism > Metabolism of other amino acids

Reactions:
* Hydroxyproline <=> cis-4-Hydroxy-D-proline (R03296, EC 5.1.1.8). Catalysed by 4-hydroxyproline epimerase: PAF18_11240.
* L-Alanine <=> D-Alanine (R00401, EC 5.1.1.1). Catalysed by alanine racemase: alr (PAF18_05785).
* D-Glutamine => D-Glutamate. D-Glutamine + H2O <=> D-Glutamate + Ammonia (R01579, EC 3.5.1.2). Catalysed by phosphoribosylformylglycinamidine synthase subunit PurQ / glutaminase: purQ (PAF18_10025).
* D-Glutamate => UDP-N-acetylmuramoyl-L-alanyl-D-glutamate. ATP + UDP-N-acetylmuramoyl-L-alanine + D-Glutamate <=> ADP + Orthophosphate + UDP-N-acetylmuramoyl-L-alanyl-D-glutamate (R02783, EC 6.3.2.9). Catalysed by UDP-N-acetylmuramoylalanine--D-glutamate ligase: murD (PAF18_01115).
* L-Glutamate <=> D-Glutamate (R00260, EC 5.1.1.3). Catalysed by glutamate racemase: murI (PAF18_03460).
* LL-2,6-Diaminoheptanedioate <=> meso-2,6-Diaminoheptanedioate (R02735, EC 5.1.1.7). Catalysed by diaminopimelate epimerase: dapF (PAF18_14255).
* meso-2,6-Diaminoheptanedioate => L-Lysine. meso-2,6-Diaminoheptanedioate <=> L-Lysine + CO2 (R00451, EC 4.1.1.20). Catalysed by diaminopimelate decarboxylase: lysA (PAF18_10710).
